cadmium transport I

Organism: Zea mays Oh7B
Source: MaizeGDB_E2P2_Oh7B E2P2 pathway table (computationally predicted pathway/genome database)

Identifier: PWY-6213
Pathway class: Transport
Evidence in the reference record: experimental
References: PMID 15013746

Summary (from the reference record of this pathway):
Note: The existence of this pathway has been computationally predicted in more than one plant species. The set of predicted target species can be identified by clicking on the computer icon in the upper right corner of the pathway page and reading the CURATOR11 references. Preliminary reviews by PMN curators, based on various criteria, indicate that the pathway might be relevant in the predicted target species. Nevertheless, experimental evidence to support the existence of this pathway in these species was not found through a literature scan. Summary from MetaCyc: Heavy metal transporters are involved acquisition and compartmentation, metal absorption and detoxication. In food crops and economically important plants the excess accumulation of heavy metals is a severe problem and affects yields. On the other hand plants are used to remove excess metal contamination from soils in a process called bioremediation [PMID 15013746]. This pathway describes the transporter involved in the transport of Cd2+.

Reaction steps:
1. Cd2+ [in] + ATP [in] + H2O [in] => Cd2+ [out] + ADP [in] + phosphate [in] + H+ [in] (EC 7.2.2.21; 3.6.3.3-RXN)
   enzyme: Cd(2+)-exporting ATPase, encoded by Zm00038ab097410, Zm00038ab097420, Zm00038ab231130, Zm00038ab310550

Genes (4): Zm00038ab097410, Zm00038ab097420, Zm00038ab231130, Zm00038ab310550
